One subsystem of Mariniplasma_anaerobium (FreilichLab/Supplementary_methanogenesis), a genome-scale metabolic model of Mariniplasma anaerobium: 10 reactions and 7 genes.
The model file names no subsystems; reactions are grouped by the subsystem or pathway that their identifiers have in BiGG, VMH, KEGG or MetaCyc, so a group may be only a fragment of its pathway.

1. cellobiose glucohydrolase, EC 3.2.1.21, 3.2.1.74
   H2O + CELB => 2 D-Glucose  (cytosol_0)
   Genes: fig_6666666_941704_peg_181

2. Amylomaltase (maltotetraose), EC 2.4.1.25, 2.4.1.8, 3.2.1.20
   Maltotetraose + Maltose <=> D-Glucose + Maltopentaose  (cytosol_0)
   Genes: fig_6666666_941704_peg_1323

3. Maltodextrin glucosidase (maltotriose), EC 2.4.1.8, 3.2.1.20
   H2O + Amylotriose <=> Maltose + D-Glucose  (cytosol_0)
   Genes: fig_6666666_941704_peg_178 or fig_6666666_941704_peg_1324

4. Amylomaltase (maltotriose), EC 2.4.1.25, 2.4.1.8, 3.2.1.20
   Maltose + Amylotriose <=> Maltotetraose + D-Glucose  (cytosol_0)
   Genes: fig_6666666_941704_peg_1323

5. Amylomaltase (maltopentaose), EC 2.4.1.25, 2.4.1.8, 3.2.1.20
   Maltose + Maltopentaose <=> D-Glucose + Maltohexaose  (cytosol_0)
   Genes: fig_6666666_941704_peg_1323

6. Maltose alpha-D-glucosylmutase, EC 5.4.99.16
   Maltose <=> TRHL  (cytosol_0)
   Genes: fig_6666666_941704_peg_1350

7. maltose glucohydrolase, EC 3.2.1.20
   H2O + Maltose => 2 D-Glucose  (cytosol_0)
   Genes: fig_6666666_941704_peg_178 or fig_6666666_941704_peg_1324

8. 3 phospho D glyceroyl phosphate alpha D glucose 1 phosphate 6 phosphotransferase, EC 2.7.1.106
   1,3-Bisphospho-D-glycerate + Glucose-1-phosphate <=> 3-Phosphoglycerate + alpha-D-glucose-1,6-biphosphate + H+  (cytosol_0)
   Genes: fig_6666666_941704_peg_397

9. ATP alpha D glucose 1 phosphate adenylyltransferase, EC 2.7.7.27
   ATP + Glucose-1-phosphate <=> ADPglucose + PPi  (cytosol_0)
   Genes: fig_6666666_941704_peg_731

10. cellobiose glucohydrolase, EC 3.2.1.21
   H2O + CELB => 2 beta-D-Glucose  (cytosol_0)
   Genes: fig_6666666_941704_peg_181

Genes: fig_6666666_941704_peg_1323, fig_6666666_941704_peg_181, fig_6666666_941704_peg_178, fig_6666666_941704_peg_1324, fig_6666666_941704_peg_1350, fig_6666666_941704_peg_397, fig_6666666_941704_peg_731

Subsystem: Starch and sucrose metabolism